One subsystem of 1870995.7 (emmamglass/ProbioticsAndWomensHealth), a genome-scale metabolic model of Actinotignum timonense: 5 reactions and 7 genes.
The model file names no subsystems; reactions are grouped by the subsystem or pathway that their identifiers have in BiGG, VMH, KEGG or MetaCyc, so a group may be only a fragment of its pathway.
The model names genes by KEGG entries, such as asg:FB03_07380. These are probably homologs, not this organism's own genes.

- 2-Hydroxybutyrate + NAD ⇌ 2-Oxobutyrate + NADH + H+ in the cytosol. 2-Hydroxybutyrate:NAD+ oxidoreductase (EC 1.1.1.27), encoded by asg:FB03_07380.
- CoA + 2-Oxobutyrate ⇌ Formate + Propionyl-CoA in the cytosol. 2-Oxobutanoate formate lyase (EC 2.3.1.-, 2.3.1.54), encoded by asg:FB03_03545 or asg:FB03_03550 or asg:FB03_08715.
- Phosphate + Propionyl-CoA ⇌ CoA + Propionyl phosphate in the cytosol. PTAALT-RXN (EC 2.3.1.-, 2.3.1.222, 2.3.1.8), encoded by asg:FB03_03560.
- Propionate + ATP ⇌ Propionyl phosphate + ADP in the cytosol. ATP:propanoate phosphotransferase (EC 2.7.2.1, 2.7.2.15), encoded by asg:FB03_03565.
- 1,2-Propanediol + NAD ⇌ NADH + H+ + L-Lactaldehyde in the cytosol. Propane-1,2-diol:NAD+ oxidoreductase (EC 1.1.1.77), encoded by asg:FB03_05435.

Subsystem: Propanoate metabolism